KBase model GCF_000217995.1: Valine, leucine and isoleucine biosynthesis
Organism: Methanosalsum zhilinae DSM 4017
8 reactions and 12 genes.
The model file names no subsystems; reactions are grouped by the subsystem or pathway that their identifiers have in BiGG, VMH, KEGG or MetaCyc, so a group may be only a fragment of its pathway.

reaction | equation | compartment | EC | gene rule | PMID
acetyl-CoA:3-methyl-2-oxobutanoate C-acetyltransferase (thioester-hydrolysing, carboxymethyl-forming) | H2O + Acetyl-CoA + 3-Methyl-2-oxobutanoate → CoA + H+ + 2-Isopropylmalate | cytosol | 2.3.3.13, 4.1.3.12 | MZHIL_RS03245 and MZHIL_RS00175 | -
2-Isopropylmalate hydro-lyase | 2-Isopropylmalate ⇌ H2O + 2-Isopropylmaleate | cytosol | 4.2.1.33 | (MZHIL_RS06925 and MZHIL_RS00400) or (MZHIL_RS03690 and MZHIL_RS06920 and MZHIL_RS09625) or (MZHIL_RS03690 and MZHIL_RS06925 and MZHIL_RS06920 and MZHIL_RS00400 and MZHIL_RS09625) | -
3-Isopropylmalate hydro-lyase | 3-Isopropylmalate ⇌ H2O + 2-Isopropylmaleate | cytosol | 4.2.1.33 | (MZHIL_RS00400 and MZHIL_RS06925) or (MZHIL_RS03690 and MZHIL_RS06920 and MZHIL_RS09625) or (MZHIL_RS03690 and MZHIL_RS06925 and MZHIL_RS06920 and MZHIL_RS00400 and MZHIL_RS09625) | -
(S)-2-Aceto-2-hydroxybutanoate:NADP+ oxidoreductase (isomerizing) | 2-Aceto-2-hydroxybutanoate ⇌ (R)-3-Hydroxy-3-methyl-2-oxopentanoate | cytosol | 1.1.1.86, 5.4.99.3 | ilvC [MZHIL_RS02685] | -
(R)-2,3-Dihydroxy-3-methylpentanoate:NADP+ oxidoreductase (isomerizing) | NADP + 2,3-Dihydroxy-3-methylvalerate ⇌ NADPH + H+ + (R)-3-Hydroxy-3-methyl-2-oxopentanoate | cytosol | 1.1.1.86 | ilvC [MZHIL_RS02685] | -
3-Isopropylmalate:NAD+ oxidoreductase | NAD + 3-Isopropylmalate ⇌ NADH + H+ + 2-isopropyl-3-oxosuccinate | cytosol | 1.1.1.85 | MZHIL_RS00395 and MZHIL_RS03240 and MZHIL_RS08355 | -
(R)-2,3-Dihydroxy-3-methylpentanoate hydro-lyase | 2,3-Dihydroxy-3-methylvalerate → H2O + 3MOP | cytosol | 4.2.1.9 | ilvD [MZHIL_RS03805] | -
(R)-2,3-Dihydroxy-3-methylbutanoate:NADP+ oxidoreductase (isomerizing) | NADP + 2,3-Dihydroxy-isovalerate ⇌ NADPH + H+ + 2-Oxo-3-hydroxyisovalerate | cytosol | 1.1.1.86 | ilvC [MZHIL_RS02685] | -